AGORA2 Leuconostoc argentinum KCTC 3773: Propanoate metabolism
Organism: Leuconostoc argentinum KCTC 3773
6 reactions and 7 genes.
Reactions are grouped by the subsystem they have in other AGORA2 strains.

reaction | equation | compartment | EC | gene rule | PMID
2-Hydroxybutyrate:NAD+ Oxidoreductase | 2-Hydroxybutyrate + NAD+ <-> 2-Oxobutanoate + H+ + NADH | cytoplasm | 1.1.1.27 | g.28083.CDS.1227 | -
3-Oxopropanoate:NADP+ oxidoreductase (decarboxylating, CoA-acetylating) | CoA + 3-oxopropanoate + NADP+ <-> H+ + Malonyl-CoA + NADPH | cytoplasm | - | g.28083.CDS.853 | -
Malonyl CoA pyruvate carboxytransferase | Malonyl-CoA + Pyruvate <-> Acetyl-CoA + Oxaloacetate | cytoplasm | - | g.28083.CDS.256 | -
S 2 Methyl 3 oxopropanoyl CoA pyruvate carboxyltransferase | (S)-methylmalonyl-CoA(5-) + Pyruvate <-> Oxaloacetate + Propanoyl-CoA | cytoplasm | - | g.28083.CDS.256 | -
Phosphate acetyltransferase | phosphate + Propanoyl-CoA -> CoA + Propanoyl phosphate | cytoplasm | 2.3.1.8 | g.28083.CDS.1737 or g.28083.CDS.1567 | -
Propionate kinase | ADP + Propanoyl phosphate <-> ATP + Propionate | cytoplasm | 2.7.2.1 | g.28083.CDS.1162 or g.28083.CDS.1469 | -